One subsystem of EMBL GEMs Anaerococcus mediterraneensis Marseille P2765, a genome-scale metabolic model of Anaerococcus mediterraneensis Marseille P2765: 5 reactions and 1 gene.
The model file names no subsystems; reactions are grouped by the subsystem or pathway that their identifiers have in BiGG, VMH, KEGG or MetaCyc, so a group may be only a fragment of its pathway.

1. Acetyl CoA C acyltransferase  decanoyl CoA, EC 2.3.1.16
   Acetyl-CoA + Decanoyl CoA ⇌ 3-Oxododecanoyl-CoA + CoA  (cytosol)

2. Acetyl CoA C acyltransferase  dodecanoyl CoA
   Acetyl-CoA + Dodecanoyl CoA n C120CoA ⇌ 3-Oxotetradecanoyl-CoA + CoA  (cytosol)

3. Acyl CoA dehydrogenase  2 methylbutnoyl CoA, EC 1.3.99.2
   O2 + 2 2-Methylbutanoyl-CoA → 2 H2O + 2 Trans-2-Methylbut-2-enoyl-CoA  (cytosol)
   Genes: WP_072536316.1

4. Acyl CoA dehydrogenase  decanoyl CoA, EC 1.1.1, 1.3.99.3
   NAD+ + Decanoyl CoA ⇌ Trans-Dec-2-enoyl-CoA + H+ + NADH  (cytosol)
   Genes: WP_072536316.1

5. Acyl CoA dehydrogenase  dodecanoyl CoA
   NAD+ + Dodecanoyl CoA n C120CoA ⇌ H+ + NADH + Trans Dodec 2 enoyl CoA  (cytosol)
   Genes: WP_072536316.1

Subsystem: Lipids